Methane metabolism in Parabacteroides johnsonii CL02T12C29
Subsystem of AGORA2 Parabacteroides johnsonii CL02T12C29, a genome-scale metabolic model of Parabacteroides johnsonii CL02T12C29, version 2.01. It holds 4 reactions and 6 genes.
Reactions are grouped by the subsystem they have in other AGORA2 strains.

1. 6-phospho-3-hexuloisomerase, EC 5.3.1.27
   D-arabino-6-Phospho-hex-3-ulose <-> D-Fructose 6-phosphate  (cytoplasm)
   Genes: WP_036606991.1 or HMPREF1077_RS17835 or WP_008151383.1 or WP_008147386.1

2. alpha,beta-Dihydroxyethyl-TPP:formaldehyde glycolaldehydetransferase
   alpha,beta-Dihydroxyethyl-ThDP + formaldehyde <-> glycerone + proton + Thiamine diphosphate  (cytoplasm)
   Genes: WP_008154522.1

3. D-Xylulose-5-phosphate:formaldehyde glycolaldehydetransferase
   formaldehyde + D-xylulose 5-phosphate(2-) <-> glycerone + Glyceraldehyde 3-phosphate  (cytoplasm)
   Genes: WP_008154522.1

4. 5,10-Methylenetetrahydromethanopterin: NADP+ Oxidoreductase
   5,10-Methylenetetrahydromethanopterin + Nicotinamide adenine dinucleotide phosphate <-> 5,10-Methenyl-5,6,7,8-tetrahydromethanopterin + Nicotinamide adenine dinucleotide phosphate - reduced  (cytoplasm)
   Genes: WP_008152345.1

Genes: WP_036606991.1, HMPREF1077_RS17835, WP_008151383.1, WP_008147386.1, WP_008154522.1, WP_008152345.1